Organism: Capsella rubella

Inferred computationally, by protein orthology, from the curated rice pathway; names of forms and residue numbers follow that pathway's proteins.

Steps (the source gives no order):

1. Formation of L-Gln from L-Glu in cytosol
NH3 + ATP + L-Glu → ADP + L-Gln + Pi
Takes place in: cytosol
Catalyst: Homologues of glutamate-ammonia ligase, glutamine synthetase activity (EC 6.3.1.2)
Where:
  L-Glu = L-glutamate(1-)
  L-Gln = L-glutamine zwitterion
  Homologues of glutamate-ammonia ligase = any of Carubv10020543m, Carubv10005130m, Carubv10014064m, Carubv10001277m
Leads on, in another pathway, to: L-glutamine+2-oxaloglutarate+ 2 reduced ferredoxins->2 L-glutamate+2 oxidized ferredoxins; glutamate synthesis (NADH dependent) plastidic

2. Formation of L-Gln from L-Glu in plastid
ATP + L-Glu + NH3 → ADP + L-Gln + Pi
Takes place in: plastid stroma
Catalyst: Carubv10004865m, glutamine synthetase activity (EC 6.3.1.2)
Leads on, in another pathway, to: Conversion of L-Gln to L-Glu catalyzed by NADH-GOGAT; Conversion of L-Gln to L-Glu catalyzed by Fd-GOGAT

Participating genes (5): Carubv10001277m, Carubv10004865m, Carubv10005130m, Carubv10014064m, Carubv10020543m

Name of the pathway: Glutamine biosynthesis I
Plant Reactome R-CRU-1119293; GO: L-glutamine biosynthetic process (GO:1901704)

Part of: Amino acid biosynthesis